Organism: Darwinula stevensoni. Proteins placed by automatic annotation (unreviewed entries).

Sub-pathway: sn-glycerol 3-phosphate from glycerol
Step 1 of 1: glycerol kinase (EC 2.7.1.30). Genes: DSTB1V02_LOCUS997 (A0A7R8X7A1)
  glycerol + ATP = sn-glycerol 3-phosphate + ADP + H(+) [RHEA:21644]

Pathway: glycerol degradation via glycerol kinase pathway (polyol metabolism) in Darwinula stevensoni.
